Siroheme biosynthesis in Kozakia baliensis

Class: Porphyrin-containing compound metabolism. Proteins placed by automatic annotation (unreviewed entries).

Sub-pathway: sirohydrochlorin from precorrin-2
Step 1 of 1: precorrin-2 dehydrogenase (EC 1.3.1.76). Genes: A0U89_01185 (A0A1D8UQP4)
  precorrin-2 + NAD(+) = sirohydrochlorin + NADH + 2 H(+) [RHEA:15613]
